MapMan bin: Lipid metabolism > glycerolipid biosynthesis > phosphatidate > mitochondrial lysophosphatidate biosynthesis
Species: Populus trichocarpa
Database: MapMan bin assignment (PLAZA 5.0)
Identifier: 5.2.1.3
Parent bin: Lipid metabolism > glycerolipid biosynthesis > phosphatidate
Child terms with annotated genes: Lipid metabolism > glycerolipid biosynthesis > phosphatidate > mitochondrial lysophosphatidate biosynthesis > glycerol-3-phosphate acyltransferase (GPAT1-3) (2)

Lipid metabolism > glycerolipid biosynthesis > phosphatidate > mitochondrial lysophosphatidate biosynthesis > glycerol-3-phosphate acyltransferase (GPAT1-3) (2):
LOC7464639, LOC7481417
